Organism: Cardamine hirsuta
Source: MapMan bin assignment (PLAZA 5.0)

Genes assigned to this bin (1):
- CARHR121340

MapMan bin: Vesicle trafficking > post-Golgi trafficking > vesicle tethering > RAB5-RAB7-dependent pathway > MON1-CCZ1 RAB7 nucleotide exchange factor complex > component MON1/SAND
Identifier: 22.3.4.5.5.1
Parent bin: Vesicle trafficking > post-Golgi trafficking > vesicle tethering > RAB5-RAB7-dependent pathway > MON1-CCZ1 RAB7 nucleotide exchange factor complex
